Organism: Flexivirga oryzae. Proteins placed by automatic annotation (unreviewed entries).

Sub-pathway: (4-hydroxyphenyl)pyruvate from prephenate (NAD(+) route)
Step 1 of 1: prephenate dehydrogenase (EC 1.3.1.12). Genes: FHU39_001740 (A0A839N811)
  prephenate + NAD(+) = 3-(4-hydroxyphenyl)pyruvate + CO2 + NADH [RHEA:13869]

Pathway: L-tyrosine biosynthesis (amino-acid biosynthesis) in Flexivirga oryzae.
